Organism: Jeotgalibacillus malaysiensis, genome GCF_000818095.1 (Bacilli); 1 of 14 orthologous groups of one pathway present.

- ArlK, Pre-archaellin peptidase ArlK/FlaK/PibD, includes N-terminal A24 peptidase domain (COG6082): JMA_RS20235 (WP_040109395.1, 168 aa)
Not found in this genome: ArlA (COG1681), ArlJ (COG1955), ArlH (COG2874), ArlD (COG3351), ArlC (COG3352), ArlF (COG3353), ArlG (COG3354), AbfR1 (COG3355), ArnR (COG4742), ArlX (COG6090), CheF (COG2469), EarA (COG3373), TbsP (COG6084)

Pathway or system: Archaella.
